Glucan Metabolism in Novosphingobium capsulatum NBRC 12533
Subsystem of EMBL GEMs Novosphingobium capsulatum NBRC 12533, a genome-scale metabolic model of Novosphingobium capsulatum NBRC 12533. It holds 5 reactions and 4 genes.
The model file names no subsystems; reactions are grouped by the subsystem or pathway that their identifiers have in BiGG, VMH, KEGG or MetaCyc, so a group may be only a fragment of its pathway.

reaction | equation | compartment | EC | gene rule | PMID
GLS: Glucan hydrolysis by beta-1,4- and beta-1,3 glucosidase | 3 H2O + Beta-1,3/1,4-glucan (Barley, n=4, Glc beta1->3,4 Glc) → 4 D-Glucose | cytosol | - | WP_062784085.1 or WP_062787208.1 or WP_062787242.1 | -
GLS2: Glucan hydrolysis by beta-1,4- and beta-1,3 glucosidase | 5 H2O + Beta-1,3/1,4-glucan (Barley, n=6, Glc beta1->3,4 Glc) → 6 D-Glucose | cytosol | - | WP_062784085.1 or WP_062787208.1 or WP_062787242.1 | -
GLS2e: Glucan hydrolysis by beta-1,4- and beta-1,3 glucosidase | 249 H2O + Beta-1,3/1,4-glucan (Barley, n=1500, Glc beta1->3,4 Glc) → 250 Beta-1,3/1,4-glucan (Barley, n=6, Glc beta1->3,4 Glc) | extracellular space | - | WP_062785871.1 | -
GLS3e: Glucan hydrolysis by beta-1,4- and beta-1,3 glucosidase | 309 H2O + Beta-1,3/1,4-glucan (Barley, n=1500, Glc beta1->3,4 Glc) → 180 Beta-1,3/1,4-glucan (Barley, n=4, Glc beta1->3,4 Glc) + 130 Beta-1,3/1,4-glucan (Barley, n=6, Glc beta1->3,4 Glc) | extracellular space | - | WP_062785871.1 | -
GLSe: Glucan hydrolysis by beta-1,4- and beta-1,3 glucosidase | 374 H2O + Beta-1,3/1,4-glucan (Barley, n=1500, Glc beta1->3,4 Glc) → 375 Beta-1,3/1,4-glucan (Barley, n=4, Glc beta1->3,4 Glc) | extracellular space | - | WP_062785871.1 | -